A KEGG organism pathway
Organism: Staphylothermus marinus (Prokaryotes > Archaea > Thermoproteota > Staphylothermus)
Projected from a reference pathway through KEGG orthologs, so not all of it need apply to this organism.

Reaction sequence 1:
Step 1: Glycine + Lipoylprotein <=> [Protein]-S8-aminomethyldihydrolipoyllysine + CO2 (R03425, EC 1.4.4.2). Catalysed by glycine cleavage system P protein (glycine dehydrogenase) subunit 1: Smar_1113; glycine cleavage system P protein (glycine dehydrogenase) subunit 2: Smar_1114.
Step 2: [Protein]-S8-aminomethyldihydrolipoyllysine + Tetrahydrofolate <=> Dihydrolipoylprotein + 5,10-Methylenetetrahydrofolate + Ammonia (R04125, EC 2.1.2.10). Catalysed by glycine cleavage system T protein (aminomethyltransferase): Smar_1112.
Step 3: Dihydrolipoylprotein <=> Lipoylprotein. Dihydrolipoylprotein + NAD+ <=> Lipoylprotein + NADH + H+ (R03815, EC 1.8.1.4). Catalysed by dihydrolipoyl dehydrogenase: Smar_1115.
Step 4: From the substrate of step 2: Glycine + Tetrahydrofolate => Ammonia + 5,10-Methylenetetrahydrofolate. Glycine + Tetrahydrofolate + NAD+ <=> 5,10-Methylenetetrahydrofolate + Ammonia + CO2 + NADH + H+ (R01221, EC 1.4.1.27). Catalysed by glycine cleavage system P protein (glycine dehydrogenase) subunit 1: Smar_1113; glycine cleavage system P protein (glycine dehydrogenase) subunit 2: Smar_1114; dihydrolipoyl dehydrogenase: Smar_1115; glycine cleavage system T protein (aminomethyltransferase): Smar_1112; glycine cleavage system H protein: Smar_1109.

Further reactions:
  Enzyme N6-(dihydrolipoyl)lysine <=> Enzyme N6-(lipoyl)lysine. Enzyme N6-(dihydrolipoyl)lysine + NAD+ <=> Enzyme N6-(lipoyl)lysine + NADH + H+ (R07618, EC 1.8.1.4). Catalysed by dihydrolipoyl dehydrogenase: Smar_1115.
  [Glycine cleavage system H]-N6-octanoyl-L-lysine <=> Dihydrolipoylprotein (R12691). Catalysed by lipoyl synthase: Smar_0189; lipoyl synthase: Smar_0190.
  (R)-Lipoate => Lipoyl-AMP. ATP + (R)-Lipoate <=> Diphosphate + Lipoyl-AMP (R07770, EC 6.3.1.20). Catalysed by lipoate---protein ligase: Smar_0191.
  Octanoic acid => [Lipoyl-carrier protein E2]-N6-octanoyl-L-lysine. ATP + Octanoic acid + Lipoyl-carrier protein E2 <=> [Lipoyl-carrier protein E2]-N6-octanoyl-L-lysine + AMP + Diphosphate (R12429, EC 6.3.1.20). Catalysed by lipoate---protein ligase: Smar_0191.
  (R)-Lipoate => Lipoylprotein. ATP + (R)-Lipoate + Glycine cleavage system H <=> Lipoylprotein + AMP + Diphosphate (R12433, EC 6.3.1.20). Catalysed by lipoate---protein ligase: Smar_0191.
  Dihydrolipoate => Dihydrolipoyl-AMP. ATP + Dihydrolipoate <=> Dihydrolipoyl-AMP + Diphosphate (R12434). Catalysed by lipoate---protein ligase: Smar_0191.
  (R)-Lipoate => Enzyme N6-(lipoyl)lysine. ATP + (R)-Lipoate + Lipoyl-carrier protein E2 <=> Enzyme N6-(lipoyl)lysine + AMP + Diphosphate (R12449, EC 6.3.1.20). Catalysed by lipoate---protein ligase: Smar_0191.

Name of this pathway: Lipoic acid metabolism - Staphylothermus marinus
KEGG pathway smr00785
Class: Metabolism > Metabolism of cofactors and vitamins

Modules complete in this genome:
  Glycine cleavage system (M00621)
  Pyruvate oxidation, pyruvate => acetyl-CoA (M00307)
